RNA processing > RNA surveillance > mRNA deadenylation-dependent decay > mRNA decapping complex
Medicago truncatula, MapMan bin assignment (PLAZA 5.0)

Identifier: 16.4.2.2
Parent bin: RNA processing > RNA surveillance > mRNA deadenylation-dependent decay
Child terms with annotated genes: RNA processing > RNA surveillance > mRNA deadenylation-dependent decay > mRNA decapping complex > regulatory component DCP1 (2); RNA processing > RNA surveillance > mRNA deadenylation-dependent decay > mRNA decapping complex > hydrolase component DCP2 (1); RNA processing > RNA surveillance > mRNA deadenylation-dependent decay > mRNA decapping complex > scaffold component VCS (2)

RNA processing > RNA surveillance > mRNA deadenylation-dependent decay > mRNA decapping complex > regulatory component DCP1 (2):
Medtr7g105250, Medtr2g086970

RNA processing > RNA surveillance > mRNA deadenylation-dependent decay > mRNA decapping complex > hydrolase component DCP2 (1):
Medtr6g033535

RNA processing > RNA surveillance > mRNA deadenylation-dependent decay > mRNA decapping complex > scaffold component VCS (2):
Medtr2g027690, Medtr3g061160
